CTP biosynthesis via de novo pathway in Candidatus Mycosynbacter amalyticus

Class: Pyrimidine metabolism. Proteins placed by automatic annotation (unreviewed entries).

Sub-pathway: UDP from UMP (UMPK route)
Step 1 of 1: UMP kinase (EC 2.7.4.22). Genes: pyrH (GII36_02410, A0A857MKN6)
  UMP + ATP = UDP + ADP [RHEA:24400]

Sub-pathway: CTP from UDP
Step 2 of 2: CTP synthase (glutamine hydrolyzing) (EC 6.3.4.2). Genes: GII36_00555 (A0A857MM46)
  UTP + L-glutamine + ATP + H2O = CTP + L-glutamate + ADP + phosphate + 2 H(+) [RHEA:26426]
